AMP biosynthesis via salvage pathway in Malaciobacter halophilus

Class: Purine metabolism. Proteins placed by automatic annotation (unreviewed entries).

Sub-pathway: AMP from ADP
Step 1 of 1: adenylate kinase (EC 2.7.4.3). Genes: adk (CP960_02105, A0A2N1J5V6)
  AMP + ATP = 2 ADP [RHEA:12973]

Sub-pathway: AMP from adenine
Step 1 of 1: adenine phosphoribosyltransferase (EC 2.4.2.7). Genes: apt (CP960_01655, A0A2N1J5H8)
  AMP + diphosphate = 5-phospho-alpha-D-ribose 1-diphosphate + adenine [RHEA:16609]
